Folate biosynthesis in Actinacidiphila bryophytorum DS3

Genome GCF_024927965.1 (Actinomycetota); 7 of 9 orthologous groups present.

- FolE, GTP cyclohydrolase I (COG0302; EC 3.5.4.16): NYE86_RS03435 (WP_259437432.1, 202 aa), NYE86_RS33970 (WP_259443103.1, 183 aa)
- NIF3, GTP cyclohydrolase II (COG0327; EC 3.5.4.16): NYE86_RS08120 (WP_259438159.1, 292 aa)
- FolB, Dihydroneopterin aldolase (COG1539; EC 4.1.2.25): NYE86_RS03460 (WP_205047895.1, 119 aa)
- FolK, 7,8-dihydro-6-hydroxymethylpterin-pyrophosphokinase (COG0801; EC 2.7.6.3): NYE86_RS03465 (WP_259437437.1, 203 aa)
- FolP, Dihydropteroate synthase (COG0294; EC 2.5.1.15): NYE86_RS03450 (WP_259437435.1, 304 aa), NYE86_RS29420 (WP_259443037.1, 270 aa)
- FolC, Folylpolyglutamate synthase/Dihydrofolate synthase (COG0285; EC 6.3.2.12;EC 6.3.2.17): NYE86_RS06660 (WP_259437930.1, 509 aa)
- FolA, Dihydrofolate reductase (COG0262; EC 1.5.1.3): NYE86_RS01590 (WP_259437132.1, 212 aa), NYE86_RS08300 (WP_259438189.1, 221 aa), NYE86_RS17590 (WP_259439676.1, 200 aa), NYE86_RS19815 (WP_259440056.1, 188 aa), NYE86_RS20240 (WP_259440127.1, 205 aa), NYE86_RS23510 (WP_259440700.1, 194 aa), NYE86_RS28520 (WP_259441472.1, 211 aa), NYE86_RS32270 (WP_259442037.1, 188 aa), NYE86_RS34500 (WP_259442388.1, 188 aa)
Not found in this genome: FolE2 (COG1469), PhoA (COG1785)
